Autophagy - other - Macaca thibetana thibetana (Pere David's macaque)
KEGG pathway mthb04136
Organism: Macaca thibetana thibetana (Pere David's macaque) (Eukaryotes > Animals > Mammals > Primates)
Derived from the reference map by orthology, which does not show that the pathway is active here.
Class: Cellular Processes > Transport and catabolism

Autophagy is a degradative pathway for the removal of cytoplasmic materials in eukaryotic cells, and is characterized by the formation of a double-membrane structure called the autophagosome, either in a housekeeping capacity or during stress and senescence. The process of autophagy could be divided into several stages: induction, vesicle nucleation, elongation and closure, and fusion and digestion. Most essential autophagic machineries are conserved throughout eukaryotes (see map04140 for animals and map04138 for fungi). This map is for other eukaryotes including plants and protists, where autophagy related genes (ATGs) play similar roles in the life cycle. However, autophagy has been relatively less studied in lower eukaryotes.

Interactions and regulation (reference wiring, genes placed by orthology)
RPTOR binds MTOR.
MTOR binds MLST8.
The complex of RPTOR + MTOR + MLST8 inhibits the complex of ULK2 + ATG13 + ATG101 by phosphorylation.
The complex of RPTOR + MTOR + MLST8 activates IGBP1 group (IGBP1, 126942855 [IGBP1], 126953301 [IGBP1], 126954564 [IGBP1]).
IGBP1 group activates PPP2CA/PPP2CB.
PPP2CA/PPP2CB inhibits the complex of ULK2 + ATG13 + ATG101 by dephosphorylation.
ULK2 activates ATG13.
ATG13 binds ATG101.
PIK3C3 activates 1-Phosphatidyl-D-myo-inositol by phosphorylation.
ATG10 activates ATG12.
ATG5 binds ATG12.
ATG16L1 binds the complex of ATG12 + ATG5.
The complex of ATG16L1 + ATG12 + ATG5 indirectly activates GABARAPL1 group (GABARAPL1, GABARAP, GABARAPL2, 126934131 [GABARAP]).
The complex of ATG16L1 + ATG12 + ATG5 activates ATG3.
ATG3 activates GABARAPL1 group.
ATG4B group (ATG4B, ATG4C, ATG4D, ATG4A) activates GABARAPL1 group.
ATG4B group inhibits the complex of GABARAPL1 group + Phosphatidylethanolamine.
ATG7 activates ATG12 and GABARAPL1 group.

Genes
PIK3C3 (126941247): phosphatidylinositol 3-kinase catalytic subunit type 3 [K00914; EC 2.7.1.137]
PPP2CA (126955999): serine/threonine-protein phosphatase 2A catalytic subunit alpha isoform isoform X1 [K04382; EC 3.1.3.16]
PPP2CB (126961792): serine/threonine-protein phosphatase 2A catalytic subunit beta isoform isoform X1 [K04382; EC 3.1.3.16]
MTOR (126952739): serine/threonine-protein kinase mTOR [K07203; EC 2.7.11.1]
RPTOR (126939145): regulatory-associated protein of mTOR [K07204]
MLST8 (126944692): target of rapamycin complex subunit LST8 [K08266]
ULK2 (126939023): serine/threonine-protein kinase ULK2 isoform X1 [K08269; EC 2.7.11.1]
ATG13 (126935748): autophagy-related protein 13 isoform X1 [K08331]
PIK3R4 (126947014): phosphoinositide 3-kinase regulatory subunit 4 [K08333; EC 2.7.11.1]
BECN1 (126938472): beclin-1 isoform X1 [K08334]
BECN2 (126942963): beclin-2 [K08334]
ATG12 (126956258): ubiquitin-like protein ATG12 [K08336]
ATG7 (126949053): ubiquitin-like modifier-activating enzyme ATG7 isoform X1 [K08337]
ATG5 (126952311): autophagy protein 5 isoform X1 [K08339]
GABARAPL1 (126930013): gamma-aminobutyric acid receptor-associated protein-like 1 [K08341]
126934131: gamma-aminobutyric acid receptor-associated protein-like [K08341]
GABARAP (126939812): gamma-aminobutyric acid receptor-associated protein [K08341]
GABARAPL2 (126943775): gamma-aminobutyric acid receptor-associated protein-like 2 [K08341]
ATG4B (126932790): cysteine protease ATG4B isoform X1 [K08342; EC 3.4.22.-]
ATG4C (126933917): cysteine protease ATG4C isoform X1 [K08342; EC 3.4.22.-]
ATG4D (126942632): cysteine protease ATG4D [K08342; EC 3.4.22.-]
ATG4A (126946616): cysteine protease ATG4A isoform X1 [K08342; EC 3.4.22.-]
ATG3 (126947802): ubiquitin-like-conjugating enzyme ATG3 [K08343]
126942855: immunoglobulin-binding protein 1-like [K17606]
IGBP1 (126946184): immunoglobulin-binding protein 1 [K17606]
126953301: immunoglobulin-binding protein 1 [K17606]
126954564: immunoglobulin-binding protein 1-like isoform X1 [K17606]
ATG10 (126957617): ubiquitin-like-conjugating enzyme ATG10 isoform X1 [K17888]
ATG16L1 (126932569): autophagy-related protein 16-1 isoform X1 [K17890]
ATG2A (126935549): autophagy-related protein 2 homolog A isoform X1 [K17906]
ATG2B (126959628): autophagy-related protein 2 homolog B isoform X1 [K17906]
ATG9A (126932984): autophagy-related protein 9A isoform X1 [K17907]
ATG9B (126951643): autophagy-related protein 9B [K17907]
WIPI1 (126938352): WD repeat domain phosphoinositide-interacting protein 1 isoform X1 [K17908]
WIPI2 (126950483): WD repeat domain phosphoinositide-interacting protein 2 isoform X1 [K17908]
ATG101 (126931061): autophagy-related protein 101 [K19730]
